Phenylalanine, tyrosine and tryptophan biosynthesis in Paramecium tetraurelia strain d4-2
Subsystem of Path2Models BMID000000140938, a genome-scale metabolic model of Paramecium tetraurelia strain d4-2. It holds 10 reactions and 10 genes.
The model assigns no subsystems; reactions are grouped by the KEGG pathway of their KEGG reaction, so a group may be only a fragment of its pathway. Arrows are two-way because the pipeline did not curate directions.

1. L-Phenylalanine:2-oxoglutarate aminotransferase (MNXR32168_i), EC 2.6.1.1, 2.6.1.24, 2.6.1.42, 2.6.1.5, 2.6.1.57, 2.6.1.58, 2.6.1.60, 2.6.1.7, 2.6.1.9
   2-oxoglutarate + L-phenylalanine <-> keto-phenylpyruvate + L-glutamate  (intracellular)
   Genes: GSPATT00003669001 or GSPATT00011187001 or GSPATT00023219001 or GSPATT00023966001

2. L-tyrosine:2-oxoglutarate aminotransferase (MNXR32524_i), EC 2.6.1.1, 2.6.1.5, 2.6.1.57, 2.6.1.9
   2-oxoglutarate + L-tyrosine zwitterion <-> 3-(4-hydroxyphenyl)pyruvate + L-glutamate  (intracellular)
   Genes: GSPATT00003669001 or GSPATT00011187001 or GSPATT00023219001 or GSPATT00023966001

3. L-Tyrosine:oxygen oxidoreductase (deaminating) (MNXR14134_i), EC 1.4.3.2
   H(+) + H2O + dioxygen + L-tyrosine zwitterion <-> H(+) + NH4(+) + 3-(4-hydroxyphenyl)pyruvate + hydrogen peroxide  (intracellular)
   Genes: GSPATT00003669001 or GSPATT00011187001 or GSPATT00023219001 or GSPATT00023966001

4. L-tyrosine:pyruvate aminotransferase (MNXR18726_i), EC 2.6.1.58
   pyruvate + L-tyrosine zwitterion <-> 3-(4-hydroxyphenyl)pyruvate + L-alanine zwitterion  (intracellular)
   Genes: GSPATT00003669001 or GSPATT00011187001 or GSPATT00023219001 or GSPATT00023966001

5. L-phenylalanine:pyruvate aminotransferase (MNXR8072_i), EC 2.6.1.58
   pyruvate + L-phenylalanine <-> keto-phenylpyruvate + L-alanine zwitterion  (intracellular)
   Genes: GSPATT00003669001 or GSPATT00011187001 or GSPATT00023219001 or GSPATT00023966001

6. L-phenylalanine:NAD+ oxidoreductase (deaminating) (MNXR7121_i), EC 1.4.1.20, 1.4.1.9
   H2O + NAD(+) + L-phenylalanine <-> H(+) + NADH(2-) + NH4(+) + keto-phenylpyruvate  (intracellular)
   Genes: GSPATT00003669001 or GSPATT00011187001 or GSPATT00023219001 or GSPATT00023966001

7. L-Phenylalanine:oxygen oxidoreductase (deaminating) (MNXR10200_i), EC 1.4.3.2
   H2O + dioxygen + L-phenylalanine <-> NH4(+) + keto-phenylpyruvate + hydrogen peroxide  (intracellular)
   Genes: GSPATT00003669001 or GSPATT00011187001 or GSPATT00023219001 or GSPATT00023966001

8. L-Phenylalanine,tetrahydrobiopterin:oxygen oxidoreductase (4-hydroxylating) (MNXR4243_i), EC 1.14.16.1
   5,6,7,8-tetrahydrobiopterin + dioxygen + L-phenylalanine <-> H2O + D-erythro-7,8-dihydrobiopterin + L-tyrosine zwitterion  (intracellular)
   Genes: GSPATT00004497001 or GSPATT00031660001

9. Phosphoenolpyruvate:D-erythrose-4-phosphate C-(1-carboxyvinyl)transferase (phosphate hydrolysing, 2-carboxy-2-oxoethyl-forming) (MNXR1486_i), EC 2.5.1.54, 4.1.2.15
   H2O + D-erythrose 4-phosphate(2-) + phosphoenolpyruvate <-> 7-phospho-2-dehydro-3-deoxy-D-arabino-heptonate + phosphate  (intracellular)
   Genes: GSPATT00002042001 or GSPATT00005069001 or GSPATT00017534001

10. 5-O-(1-Carboxyvinyl)-3-phosphoshikimate phosphate-lyase (chorismate-forming) (MNXR1160_i), EC 4.2.3.5
   chorismate(2-) + phosphate <-> 5-O-(1-carboxylatovinyl)-3-phosphonatoshikimate  (intracellular)
   Genes: GSPATT00016892001